A KEGG organism pathway
Organism: Chryseobacterium wangxinyae (Prokaryotes > Bacteria > Bacteroidota > Chryseobacterium)
Projected from a reference pathway through KEGG orthologs, so not all of it need apply to this organism.
Only part of this genome's gene assignments is listed here.

Reactions
- 2-(Formamido)-N1-(5'-phosphoribosyl)acetamidine => Aminoimidazole ribotide. ATP + 2-(Formamido)-N1-(5'-phosphoribosyl)acetamidine <=> ADP + Orthophosphate + Aminoimidazole ribotide (R04208, EC 6.3.3.1). Catalysed by phosphoribosylformylglycinamidine cyclo-ligase: purM (PGH12_00140).
- Hypoxanthine => Xanthine. Hypoxanthine + NAD+ + H2O <=> Xanthine + NADH + H+ (R01768, EC 1.17.1.4). Catalysed by xanthine dehydrogenase YagT iron-sulfur-binding subunit: PGH12_00510.
- Xanthine => Urate. Xanthine + NAD+ + H2O <=> Urate + NADH + H+ (R02103, EC 1.17.1.4). Catalysed by xanthine dehydrogenase YagT iron-sulfur-binding subunit: PGH12_00510.
- Xanthosine 5'-phosphate => GMP. ATP + Xanthosine 5'-phosphate + Ammonia <=> AMP + Diphosphate + GMP (R01230, EC 6.3.5.2). Catalysed by GMP synthase (glutamine-hydrolysing): guaA (PGH12_00160).
- Xanthosine 5'-phosphate => GMP. ATP + Xanthosine 5'-phosphate + L-Glutamine + H2O <=> AMP + Diphosphate + GMP + L-Glutamate (R01231, EC 6.3.5.2). Catalysed by GMP synthase (glutamine-hydrolysing): guaA.
- Hypoxanthine => IMP. IMP + Diphosphate <=> Hypoxanthine + 5-Phospho-alpha-D-ribose 1-diphosphate (R01132, EC 2.4.2.8). Catalysed by hypoxanthine phosphoribosyltransferase: hpt (PGH12_07370).
- Xanthine => Xanthosine 5'-phosphate. Xanthosine 5'-phosphate + Diphosphate <=> Xanthine + 5-Phospho-alpha-D-ribose 1-diphosphate (R02142, EC 2.4.2.8). Catalysed by hypoxanthine phosphoribosyltransferase: hpt.
- Guanine => GMP. GMP + Diphosphate <=> Guanine + 5-Phospho-alpha-D-ribose 1-diphosphate (R01229, EC 2.4.2.8). Catalysed by hypoxanthine phosphoribosyltransferase: hpt.
- Sulfate => Adenylyl sulfate. ATP + Sulfate <=> Diphosphate + Adenylyl sulfate (R00529, EC 2.7.7.4). Catalysed by sulfate adenylyltransferase subunit 2: cysD (PGH12_18695).

The pathway described above: Purine metabolism - Chryseobacterium wangxinyae
KEGG pathway cwg00230
Class: Metabolism > Nucleotide metabolism

Modules complete in this genome
- De novo purine biosynthesis, PRPP + glutamine => IMP (M00048)
